Transport in Elizabethkingia occulta
Subsystem of 1867263.3 (emmamglass/ProbioticsAndWomensHealth), a genome-scale metabolic model of Elizabethkingia occulta. It holds 36 reactions.
The model file names no subsystems; reactions are grouped by the subsystem or pathway that their identifiers have in BiGG, VMH, KEGG or MetaCyc, so a group may be only a fragment of its pathway.

1. Chloride/Proton Antiport (rxn08233_c)
   2 Cl- [extracellular] + H+ [extracellular] <-> H+ [cytosol] + 2 Cl- [cytosol]

2. Light_rxn_2 (rxn31585_c)
   3 Phosphate [extracellular] + 3 ADP [cytosol] + 14 H+ [extracellular] <-> 3 H2O [cytosol] + 3 ATP [cytosol] + 11 H+ [cytosol]

3. Cotransport of L-methionine and H+ (rxn47471_c)
   2 L-Methionine [extracellular] + 2 H+ [extracellular] <-> 2 L-Methionine [cytosol] + 2 H+ [cytosol]

4. Abc-Type Manganese Permease Complex (rxn05149_c), EC 3.6.3.35, 3.A.1.15.-, 7.2.2.c
   Mn2+ [extracellular] + H2O [extracellular] + ATP [cytosol] <-> Mn2+ [cytosol] + ADP [cytosol] + Phosphate [cytosol] + H+ [cytosol]

5. sulfate transport in via proton symport (rxn05651_c), EC 2.A.53.-.-
   Sulfate [extracellular] + H+ [extracellular] <-> Sulfate [cytosol] + H+ [cytosol]

6. sulfate transport via sodium symport (rxn12811_c)
   Sulfate [extracellular] + 2 Na+ [extracellular] <-> Sulfate [cytosol] + 2 Na+ [cytosol]

7. Cotransport of L-leucine and H+ (rxn46214_c)
   2 L-Leucine [extracellular] + 2 H+ [extracellular] <-> 2 H+ [cytosol] + 2 L-Leucine [cytosol]

8. ATP phosphohydrolase (polar-amino-acid-importing) (rxn18579_c), EC 3.6.3.21
   L-Tyrosine [extracellular] + H2O [extracellular] + ATP [cytosol] -> ADP [cytosol] + Phosphate [cytosol] + H+ [cytosol] + L-Tyrosine [cytosol]

9. Thiamine Transport Via Abc System (rxn05177_c), EC 7.6.2.p
   Thiamin [extracellular] + H2O [extracellular] + ATP [cytosol] -> ADP [cytosol] + Phosphate [cytosol] + H+ [cytosol] + Thiamin [cytosol]

10. JM_Cre_733 (rxn34088_c)
   Citrate [extracellular] + Oxaloacetate [extracellular] + H+ [extracellular] <-> Oxaloacetate [cytosol] + H+ [cytosol] + Citrate [cytosol]

11. Cotransport of L-phenylalanine and H+ (rxn40745_c)
   2 L-Phenylalanine [extracellular] + 2 H+ [extracellular] <-> 2 L-Phenylalanine [cytosol] + 2 H+ [cytosol]

12. Riboflavin permease (rxn05224_c)
   Riboflavin [extracellular] <-> Riboflavin [cytosol]

13. Light_rxn_1 (rxn31584_c)
   2 NADPH [cytosol] + O2 [cytosol] + 14 H+ [cytosol] -> 2 H2O [extracellular] + 2 NADP [cytosol] + 12 H+ [extracellular]

14. Mg2+-Importing Atpase (rxn08924_c), EC 3.6.3.2, 7.2.2.m
   H2O [extracellular] + ATP [cytosol] + Mg [extracellular] -> ADP [cytosol] + Phosphate [cytosol] + H+ [cytosol] + Mg [cytosol]

15. calcium efflux  via ABC system (rxn05513_c), EC 3.6.3.-, 3.6.3.8, 7.2.2.h
   H2O [extracellular] + ATP [cytosol] + Ca2+ [extracellular] <-> ADP [cytosol] + Phosphate [cytosol] + Ca2+ [cytosol] + H+ [cytosol]

16. Nicotinamide Transport (rxn10867_c)
   Nicotinamide [extracellular] <-> Nicotinamide [cytosol]

17. deoxyadenosine transport via diffusion (extracellular to periplasm) (rxn08293_c)
   Deoxyadenosine [extracellular] <-> Deoxyadenosine [cytosol]

18. Folate Transport (Plasma Membrane) (rxn29888_c)
   Folate [extracellular] <-> Folate [cytosol]

19. Vitamin B6 Transport (Plasma Membrane) (rxn13097_c)
   Pyridoxol [extracellular] <-> Pyridoxol [cytosol]

20. Cobalt (Co+2) ABC transporter (periplasm) (rxn08239_c)
   H2O [extracellular] + ATP [cytosol] + Co2+ [extracellular] <-> ADP [cytosol] + Phosphate [cytosol] + H+ [cytosol] + Co2+ [cytosol]

21. Nonpolar-Amino-Acid-Transporting Atpase (rxn18585_c), EC 3.6.3.22
   H2O [extracellular] + ATP [cytosol] + L-Tryptophan [extracellular] -> ADP [cytosol] + Phosphate [cytosol] + L-Tryptophan [cytosol] + H+ [cytosol]

22. Biotin ABC transporter (rxn05223_c)
   BIOT [extracellular] + H2O [extracellular] + ATP [cytosol] -> ADP [cytosol] + Phosphate [cytosol] + H+ [cytosol] + BIOT [cytosol]

23. L-Lysine Transport Out Via Proton Antiport Reversible (rxn05305_c)
   L-Lysine [extracellular] + H+ [extracellular] <-> L-Lysine [cytosol] + H+ [cytosol]

24. Cotransport of L-serine and H+ (rxn42988_c)
   2 L-Serine [extracellular] + 2 H+ [extracellular] <-> 2 L-Serine [cytosol] + 2 H+ [cytosol]

25. aspartate-glutamate peroxisomal shuttle (rxn09865_c)
   L-Glutamate [extracellular] + L-Aspartate [extracellular] <-> L-Glutamate [cytosol] + L-Aspartate [cytosol]

26. - (rxn32502_c)
   L-Glutamate [extracellular] + L-Proline [extracellular] <-> L-Glutamate [cytosol] + L-Proline [cytosol]

27. Trans-Rxnbwi-115362.Ce.Maizeexp.Val_Val (rxn05245_c)
   L-Valine [extracellular] <-> L-Valine [cytosol]

28. L-isoleucine transport via diffusion (extracellular to periplasm) (rxn08747_c)
   L-Isoleucine [extracellular] <-> L-Isoleucine [cytosol]

29. sodium independent glutamine/arginine exchange (rxn27379_c)
   L-Arginine [extracellular] + L-Glutamine [extracellular] <-> L-Arginine [cytosol] + L-Glutamine [cytosol]

30. Cotransport of L-histidine and H+ (rxn44825_c)
   2 H+ [extracellular] + 2 L-Histidine [extracellular] <-> 2 H+ [cytosol] + 2 L-Histidine [cytosol]

31. Cotransport of L-alanine and H+ (rxn47859_c)
   2 L-Alanine [extracellular] + 2 H+ [extracellular] <-> 2 L-Alanine [cytosol] + 2 H+ [cytosol]

32. Cotransport of L-cysteine and H+ (rxn47074_c)
   2 H+ [extracellular] + 2 L-Cysteine [extracellular] <-> 2 H+ [cytosol] + 2 L-Cysteine [cytosol]

33. Cotransport of L-glycine and H+ (rxn42058_c)
   2 Glycine [extracellular] + 2 H+ [extracellular] <-> 2 Glycine [cytosol] + 2 H+ [cytosol]

34. L-threonine transport via diffusion (extracellular to periplasm) (rxn09307_c)
   L-Threonine [extracellular] <-> L-Threonine [cytosol]

35. Trans-Rxnbwi-115637.Ce.Maizeexp.Asn_Asn (rxn05508_c)
   H+ [extracellular] + L-Asparagine [extracellular] <-> H+ [cytosol] + L-Asparagine [cytosol]

36. glucose transport via diffusion (extracellular to periplasm) (rxn08617_c)
   D-Glucose [extracellular] <-> D-Glucose [cytosol]